KBase model GCF_000006175.1: Pentose phosphate pathway
Organism: Methanococcus voltae A3
5 reactions and 6 genes.
The model file names no subsystems; reactions are grouped by the subsystem or pathway that their identifiers have in BiGG, VMH, KEGG or MetaCyc, so a group may be only a fragment of its pathway.

reaction | equation | compartment | EC | gene rule | PMID
rxn01333_c0: sedoheptulose-7-phosphate:D-glyceraldehyde-3-phosphate glyceronetransferase | Glyceraldehyde3-phosphate + Sedoheptulose7-phosphate ⇌ D-fructose-6-phosphate + D-Erythrose4-phosphate | cytosol | 2.2.1.2 | MVOL_RS00665 | -
rxn01200_c0: Sedoheptulose-7-phosphate:D-glyceraldehyde-3-phosphate glycolaldehyde transferase | Glyceraldehyde3-phosphate + Sedoheptulose7-phosphate ⇌ ribose-5-phosphate + D-Xylulose5-phosphate | cytosol | 2.2.1.1 | MVOL_RS01070 or MVOL_RS01060 | -
rxn00777_c0: D-ribose-5-phosphate aldose-ketose-isomerase | ribose-5-phosphate ⇌ D-Ribulose5-phosphate | cytosol | 5.3.1.6 | MVOL_RS01935 | -
rxn01116_c0: D-Ribulose-5-phosphate 3-epimerase | D-Ribulose5-phosphate ⇌ D-Xylulose5-phosphate | cytosol | 5.1.3.1 | MVOL_RS01065 | -
rxn00770_c0: ATP:D-ribose-5-phosphate diphosphotransferase | ATP + ribose-5-phosphate ⇌ AMP + H+ + PRPP | cytosol | 2.7.6.1 | MVOL_RS08285 | -